Organism: Jeotgalicoccus meleagridis. Proteins placed by automatic annotation (unreviewed entries).

Sub-pathway: D-ribose 5-phosphate from beta-D-ribopyranose
Step 2 of 2: ribokinase (EC 2.7.1.15). Genes: rbsK (JEODO184_00924, A0A6V7RFA9)
  D-ribose + ATP = D-ribose 5-phosphate + ADP + H(+) [RHEA:13697]

Pathway: D-ribose degradation (carbohydrate metabolism) in Jeotgalicoccus meleagridis.
